Organism: Aurantibacter aestuarii. Proteins placed by automatic annotation (unreviewed entries).

Other members. Genes: C7H52_05310 (A0A2T1NE26)

Pathway: purine nucleoside salvage (purine metabolism) in Aurantibacter aestuarii.
